Pathway: Arginine biosynthesis - Sphaerochaeta pleomorpha
KEGG pathway sgp00220
Organism: Sphaerochaeta pleomorpha (Prokaryotes > Bacteria > Spirochaetota > Sphaerochaeta)
The steps and any description are KEGG's general ones. This genome's genes are matched to them by orthology.
Class: Metabolism > Amino acid metabolism

Ornithine biosynthesis, glutamate => ornithine (module M00028, complete in this genome)
(1) L-Glutamate => N-Acetyl-L-glutamate. Acetyl-CoA + L-Glutamate <=> CoA + N-Acetyl-L-glutamate (R00259, EC 2.3.1.1). Catalysed by glutamate N-acetyltransferase / amino-acid N-acetyltransferase: SpiGrapes_1788.
(2) N-Acetyl-L-glutamate => N-Acetyl-L-glutamate 5-phosphate. ATP + N-Acetyl-L-glutamate <=> ADP + N-Acetyl-L-glutamate 5-phosphate (R02649, EC 2.7.2.8). Catalysed by acetylglutamate kinase: SpiGrapes_1787.
(3) N-Acetyl-L-glutamate 5-phosphate => N-Acetyl-L-glutamate 5-semialdehyde. N-Acetyl-L-glutamate 5-semialdehyde + Orthophosphate + NADP+ <=> N-Acetyl-L-glutamate 5-phosphate + NADPH + H+ (R03443, EC 1.2.1.38). Catalysed by N-acetyl-gamma-glutamyl-phosphate reductase: SpiGrapes_1789.
(4) N-Acetyl-L-glutamate 5-semialdehyde => N-Acetylornithine. N-Acetylornithine + 2-Oxoglutarate <=> N-Acetyl-L-glutamate 5-semialdehyde + L-Glutamate (R02283, EC 2.6.1.11). Catalysed by acetylornithine/N-succinyldiaminopimelate aminotransferase: SpiGrapes_1786.
(5) N-Acetylornithine <=> L-Ornithine. N-Acetylornithine + L-Glutamate <=> L-Ornithine + N-Acetyl-L-glutamate (R02282, EC 2.3.1.35). Catalysed by glutamate N-acetyltransferase / amino-acid N-acetyltransferase: SpiGrapes_1788.

Arginine biosynthesis, ornithine => arginine (module M00844, complete in this genome)
(1) Carbamoyl phosphate + L-Ornithine => L-Citrulline. Carbamoyl phosphate + L-Ornithine <=> Orthophosphate + L-Citrulline (R01398, EC 2.1.3.3). Catalysed by ornithine carbamoyltransferase: SpiGrapes_2110.
(2) L-Citrulline + L-Aspartate => N-(L-Arginino)succinate. ATP + L-Citrulline + L-Aspartate <=> AMP + Diphosphate + N-(L-Arginino)succinate (R01954, EC 6.3.4.5). Catalysed by argininosuccinate synthase: SpiGrapes_0665.
(3) N-(L-Arginino)succinate => L-Arginine + Fumarate. N-(L-Arginino)succinate <=> Fumarate + L-Arginine (R01086, EC 4.3.2.1). Catalysed by argininosuccinate lyase: SpiGrapes_2913.

Ornithine-ammonia cycle (module M00978, partly present)
(1) Ammonia => L-Glutamine. ATP + L-Glutamate + Ammonia <=> ADP + Orthophosphate + L-Glutamine (R00253, EC 6.3.1.2). Catalysed by glutamine synthetase: SpiGrapes_1807, SpiGrapes_1813.
(2) L-Glutamine => Carbamoyl phosphate. 2 ATP + L-Glutamine + HCO3- + H2O <=> 2 ADP + Orthophosphate + L-Glutamate + Carbamoyl phosphate (R00575, EC 6.3.5.5). Catalysed by carbamoyl-phosphate synthase large subunit: SpiGrapes_2040; carbamoyl-phosphate synthase small subunit: SpiGrapes_2041.
(3) Carbamoyl phosphate => L-Citrulline. Reaction R01398 (SpiGrapes_2110), as in step 1 of module M00844.
(4) L-Citrulline => N-(L-Arginino)succinate. Reaction R01954 (SpiGrapes_0665), as in step 2 of module M00844.
(5) N-(L-Arginino)succinate => L-Arginine. Reaction R01086 (SpiGrapes_2913), as in step 3 of module M00844.
(6) L-Arginine => CO2 + Ammonia. Reaction R13308. No gene is listed for this step.

Further reactions
  Ammonia <=> Carbamoyl phosphate. ATP + Ammonia + HCO3- <=> ADP + Carbamoyl phosphate + H2O (R00150, EC 2.7.2.2). Catalysed by carbamate kinase: SpiGrapes_0120.
  L-Glutamate <=> Ammonia. L-Glutamate + NADP+ + H2O <=> 2-Oxoglutarate + Ammonia + NADPH + H+ (R00248, EC 1.4.1.4). Catalysed by glutamate dehydrogenase (NADP+): SpiGrapes_1861, SpiGrapes_3010.
  L-Glutamine => Ammonia. L-Glutamine + H2O <=> L-Glutamate + Ammonia (R00256, EC 6.3.5.5). Catalysed by carbamoyl-phosphate synthase large subunit: SpiGrapes_2040; carbamoyl-phosphate synthase small subunit: SpiGrapes_2041.
  2-Oxoglutarate => L-Glutamate. L-Aspartate + 2-Oxoglutarate <=> Oxaloacetate + L-Glutamate (R00355, EC 2.6.1.1). Catalysed by aspartate aminotransferase: SpiGrapes_2923.

Compounds on the reference map, across all species
CO2; Ammonia; L-Glutamate; 2-Oxoglutarate; L-Aspartate; L-Arginine; L-Glutamine; L-Ornithine; Urea; Fumarate; Carbamoyl phosphate; L-Citrulline; N-Acetylornithine; N-Acetyl-L-glutamate; Urea-1-carboxylate; N-Acetyl-L-glutamate 5-semialdehyde; N-(L-Arginino)succinate; N-Acetyl-L-glutamate 5-phosphate; N-Acetyl-L-citrulline; LysW-L-glutamate; LysW-L-glutamyl 5-phosphate; LysW-L-glutamate 5-semialdehyde; LysW-L-ornithine

Modules complete in this genome
  Ornithine biosynthesis, glutamate => ornithine (M00028)
  Arginine biosynthesis, ornithine => arginine (M00844)

Related pathways
  Citrate cycle (TCA cycle); Pyrimidine metabolism; Alanine, aspartate and glutamate metabolism; Arginine and proline metabolism; D-Amino acid metabolism; Nitrogen metabolism
